Nucleotide Metabolism in Acuticoccus yangtzensis JL1095
Subsystem of EMBL GEMs Acuticoccus yangtzensis JL1095, a genome-scale metabolic model of Acuticoccus yangtzensis JL1095. It holds 3 reactions and 3 genes.
The model file names no subsystems; reactions are grouped by the subsystem or pathway that their identifiers have in BiGG, VMH, KEGG or MetaCyc, so a group may be only a fragment of its pathway.

1. Adenylate kinase (Inorganic triphosphate) (ADK2), EC 2.7.4.3
   AMP + Inorganic triphosphate ⇌ ADP + Diphosphate  (cytosol)
   Genes: WP_075219883.1

2. CTP synthase  NH3 (CTPS1), EC 6.3.4.2
   ATP + Ammonium + UTP → ADP + CTP + 2 H+ + Phosphate  (cytosol)
   Genes: WP_075221098.1

3. 5-Methylcytosine aminohydrolase (MCSNAH), EC 3.5.4.1
   H+ + H2O + 5-Methylcytosine ⇌ Ammonium + Thymine  (cytosol)
   Genes: WP_075222097.1

Genes: WP_075219883.1, WP_075221098.1, WP_075222097.1